N(7)-methylguanine-tRNA biosynthesis in Yoonia litorea

Class: tRNA modification. Proteins placed by automatic annotation (unreviewed entries).

Member: tRNA (guanine(46)-N(7))-methyltransferase (EC 2.1.1.33). Genes: trmB (SAMN05444714_0467, A0A1I6LF46)
  guanosine(46) in tRNA + S-adenosyl-L-methionine = N(7)-methylguanosine(46) in tRNA + S-adenosyl-L-homocysteine [RHEA:42708]
